EIF5A hypusination in Lonchura striata

Class: Protein modification. Proteins placed by automatic annotation (unreviewed entries).

Member: deoxyhypusine monooxygenase (EC 1.14.99.29). Genes: DOHH (RLOC_00006589, A0A218URG4)
  [eIF5A protein]-deoxyhypusine + AH2 + O2 = [eIF5A protein]-hypusine + A + H2O [RHEA:14101]
